GDP-alpha-D-mannose biosynthesis in Penicillium nordicum

Class: Nucleotide-sugar biosynthesis. Proteins placed by automatic annotation (unreviewed entries).

Sub-pathway: alpha-D-mannose 1-phosphate from D-fructose 6-phosphate
Step 1 of 2: mannose-6-phosphate isomerase (EC 5.3.1.8). Genes: ACN38_g5968 (A0A0M9WFR2), ACN38_g4488 (A0A0M9WH19)
  D-mannose 6-phosphate = D-fructose 6-phosphate [RHEA:12356]
Step 2 of 2: phosphomannomutase (EC 5.4.2.8). Genes: ACN38_g902 (A0A0M8PCH8)
  alpha-D-mannose 1-phosphate = D-mannose 6-phosphate [RHEA:11140]

Sub-pathway: GDP-alpha-D-mannose from alpha-D-mannose 1-phosphate (GTP route)
Step 1 of 1: mannose-1-phosphate guanylyltransferase (EC 2.7.7.13). Genes: ACN38_g8517 (A0A0M8NZT4)
  alpha-D-mannose 1-phosphate + GTP + H(+) = GDP-alpha-D-mannose + diphosphate [RHEA:15229]
